Organism: Algoriphagus chordae. Proteins placed by automatic annotation (unreviewed entries).

Member: dTDP-4-dehydrorhamnose 3,5-epimerase (EC 5.1.3.13). Genes: LV85_02892 (A0A2W7R6R4)
  dTDP-4-dehydro-6-deoxy-alpha-D-glucose = dTDP-4-dehydro-beta-L-rhamnose [RHEA:16969]
Member: dTDP-4-dehydrorhamnose reductase (EC 1.1.1.133). Genes: LV85_02824 (A0A2W7QSP4)
  dTDP-beta-L-rhamnose + NADP(+) = dTDP-4-dehydro-beta-L-rhamnose + NADPH + H(+) [RHEA:21796]

Pathway: dTDP-L-rhamnose biosynthesis (carbohydrate biosynthesis) in Algoriphagus chordae.
